Protein homeostasis > proteolysis
Chara braunii, MapMan bin assignment (PLAZA 5.0)

Identifier: 19.4
Parent bin: Protein homeostasis
Child terms with annotated genes: Protein homeostasis > proteolysis > cysteine-type peptidase activities (14); Protein homeostasis > proteolysis > serine-type peptidase activities (61); Protein homeostasis > proteolysis > aspartic-type peptidase activities (16); Protein homeostasis > proteolysis > threonine-type peptidase activities (1); Protein homeostasis > proteolysis > metallopeptidase activities (42); Protein homeostasis > proteolysis > protease inhibitor activities (14)

Protein homeostasis > proteolysis > cysteine-type peptidase activities (14):
CBR_g10974, CBR_g12919, CBR_g18638, CBR_g23680, CBR_g2790, CBR_g37642, CBR_g38066, CBR_g40573, CBR_g47937, CBR_g567, CBR_g61471, CBR_g61481, CBR_g8055, CBR_g882

Protein homeostasis > proteolysis > serine-type peptidase activities (61):
CBR_g1033, CBR_g11167, CBR_g12057, CBR_g12522, CBR_g12798, CBR_g17092, CBR_g18629, CBR_g18715, CBR_g19701, CBR_g19877, CBR_g19880, CBR_g21950, CBR_g22403, CBR_g23029, CBR_g23943, CBR_g24070, CBR_g25720, CBR_g26284, CBR_g27967, CBR_g2905, CBR_g30063, CBR_g30610, CBR_g30632, CBR_g30649, CBR_g30873,
CBR_g30877, CBR_g31121, CBR_g31124, CBR_g34462, CBR_g34468, CBR_g36453, CBR_g3657, CBR_g37235, CBR_g37528, CBR_g39175, CBR_g39885, CBR_g40142, CBR_g40367, CBR_g40856, CBR_g46856, CBR_g48772, CBR_g48916, CBR_g49783, CBR_g50304, CBR_g50353, CBR_g50405, CBR_g51048, CBR_g51123, CBR_g51930, CBR_g52157,
CBR_g562, CBR_g57074, CBR_g57076, CBR_g57901, CBR_g57904, CBR_g69623, CBR_g78793, CBR_g8224, CBR_g8305, CBR_g8333, CBR_g8944

Protein homeostasis > proteolysis > aspartic-type peptidase activities (16):
CBR_g44352, CBR_g6320, CBR_g8503, CBR_g44353, CBR_g60060, CBR_g46213, CBR_g44355, CBR_g24273, CBR_g24272, CBR_g54230, CBR_g60063, CBR_g51816, CBR_g44354, CBR_g38968, CBR_g5596, CBR_g45647

Protein homeostasis > proteolysis > threonine-type peptidase activities (1):
CBR_g51005

Protein homeostasis > proteolysis > metallopeptidase activities (42):
CBR_g10870, CBR_g12082, CBR_g18681, CBR_g19023, CBR_g21981, CBR_g23468, CBR_g23782, CBR_g24397, CBR_g26105, CBR_g2789, CBR_g27959, CBR_g28088, CBR_g28681, CBR_g30015, CBR_g30016, CBR_g30331, CBR_g30849, CBR_g32472, CBR_g36283, CBR_g3809, CBR_g38873, CBR_g38919, CBR_g39263, CBR_g39264, CBR_g39508,
CBR_g39893, CBR_g4126, CBR_g433, CBR_g45218, CBR_g45246, CBR_g45455, CBR_g49619, CBR_g49621, CBR_g51203, CBR_g51495, CBR_g52184, CBR_g52643, CBR_g54174, CBR_g54179, CBR_g54226, CBR_g8658, CBR_g951

Protein homeostasis > proteolysis > protease inhibitor activities (14):
CBR_g16882, CBR_g20349, CBR_g20352, CBR_g20355, CBR_g29808, CBR_g37573, CBR_g41459, CBR_g41462, CBR_g41467, CBR_g52242, CBR_g52243, CBR_g52247, CBR_g52249, CBR_g66210
